Pyruvate metabolism - Trichoderma asperellum
KEGG pathway tasp00620
Organism: Trichoderma asperellum (Eukaryotes > Fungi > Ascomycetes > Sordariomycetes)
Genes are placed on KEGG's reference pathway by orthology. The organism may not use every step.
Class: Metabolism > Carbohydrate metabolism

Pyruvate oxidation, pyruvate => acetyl-CoA (module M00307, complete in this genome)
1. Pyruvate + Thiamin diphosphate => 2-(alpha-Hydroxyethyl)thiamine diphosphate. Pyruvate + Thiamin diphosphate <=> 2-(alpha-Hydroxyethyl)thiamine diphosphate + CO2 (R00014, EC 1.2.4.1). Catalysed by pyruvate dehydrogenase E1 component subunit alpha: PDA1 (36619428); pyruvate dehydrogenase E1 component subunit beta: PDB1 (36610593).
2. 2-(alpha-Hydroxyethyl)thiamine diphosphate + Enzyme N6-(lipoyl)lysine <=> [Dihydrolipoyllysine-residue acetyltransferase] S-acetyldihydrolipoyllysine + Thiamin diphosphate (R03270, EC 1.2.4.1). Catalysed by pyruvate dehydrogenase E1 component subunit alpha: PDA1; pyruvate dehydrogenase E1 component subunit beta: PDB1.
3. [Dihydrolipoyllysine-residue acetyltransferase] S-acetyldihydrolipoyllysine <=> Acetyl-CoA + Enzyme N6-(dihydrolipoyl)lysine. Acetyl-CoA + Enzyme N6-(dihydrolipoyl)lysine <=> CoA + [Dihydrolipoyllysine-residue acetyltransferase] S-acetyldihydrolipoyllysine (R02569, EC 2.3.1.12). Catalysed by pyruvate dehydrogenase E2 component (dihydrolipoyllysine-residue acetyltransferase): MRP3 (36607850).
* Alternative to steps 1-3: Pyruvate => Acetyl-CoA. Pyruvate + CoA + NAD+ <=> Acetyl-CoA + CO2 + NADH + H+ (R00209, EC 1.2.1.104). Catalysed by pyruvate dehydrogenase E1 component subunit alpha: PDA1; pyruvate dehydrogenase E1 component subunit beta: PDB1; dihydrolipoyl dehydrogenase: DLD1 (36614535); pyruvate dehydrogenase E2 component (dihydrolipoyllysine-residue acetyltransferase): MRP3.
4. Enzyme N6-(dihydrolipoyl)lysine <=> Enzyme N6-(lipoyl)lysine. Enzyme N6-(dihydrolipoyl)lysine + NAD+ <=> Enzyme N6-(lipoyl)lysine + NADH + H+ (R07618, EC 1.8.1.4). Catalysed by dihydrolipoyl dehydrogenase: DLD1.

Further reactions
* (S)-Malate <=> Pyruvate + CO2. (S)-Malate + NADP+ <=> Pyruvate + CO2 + NADPH + H+ (R00216, EC 1.1.1.40). Catalysed by malate dehydrogenase (oxaloacetate-decarboxylating)(NADP+): TrAFT101_008884 (36614853).
* Acetyl phosphate <=> Acetate. ATP + Acetate <=> ADP + Acetyl phosphate (R00315, EC 2.7.2.1). Catalysed by acetate kinase: TrAFT101_003415 (36607259).
* Oxaloacetate <=> (S)-Malate. (S)-Malate + NAD+ <=> Oxaloacetate + NADH + H+ (R00342, EC 1.1.1.37). Catalysed by malate dehydrogenase: TrAFT101_011452 (36611045), MDH1 (36616845).
* Pyruvate <=> Phosphoenolpyruvate. ATP + Pyruvate + H2O <=> AMP + Phosphoenolpyruvate + Orthophosphate (R00199, EC 2.7.9.2). Catalysed by pyruvate, water dikinase: TrAFT101_001425 (36614564).
* Phosphoenolpyruvate => Pyruvate. ATP + Pyruvate <=> ADP + Phosphoenolpyruvate (R00200, EC 2.7.1.40). Catalysed by pyruvate kinase: PKI1 (36618497).
* Acetyl phosphate => Acetate. Acetyl phosphate + H2O <=> Acetate + Orthophosphate (R00317, EC 3.6.1.7). Catalysed by acylphosphatase: TrAFT101_003960 (36615623).
* Acetate <=> Acetyl adenylate. ATP + Acetate <=> Diphosphate + Acetyl adenylate (R00316, EC 6.2.1.1). Catalysed by acetyl-CoA synthetase: ACU5 (36607909), TrAFT101_011427 (36615289).
* Acetyl adenylate <=> Acetyl-CoA. Acetyl adenylate + CoA <=> AMP + Acetyl-CoA (R00236, EC 6.2.1.1). Catalysed by acetyl-CoA synthetase: ACU5, TrAFT101_011427.
* Acetyl-CoA => Acetoacetyl-CoA. 2 Acetyl-CoA <=> CoA + Acetoacetyl-CoA (R00238, EC 2.3.1.9). Catalysed by acetyl-CoA C-acetyltransferase: TrAFT101_000892 (36610020), ERG10 (36610855).
* Acetyl-CoA => (R)-2-Hydroxybutane-1,2,4-tricarboxylate. Acetyl-CoA + H2O + 2-Oxoglutarate <=> (R)-2-Hydroxybutane-1,2,4-tricarboxylate + CoA (R00271, EC 2.3.3.14). Catalysed by homocitrate synthase: LYS21 (36614917).
* Acetyl-CoA => (S)-Malate. (S)-Malate + CoA <=> Acetyl-CoA + H2O + Glyoxylate (R00472, EC 2.3.3.9). Catalysed by malate synthase: ACU9 (36607656).
* (S)-Malate <=> Pyruvate. (S)-Malate + NAD+ <=> Pyruvate + CO2 + NADH + H+ (R00214, EC 1.1.1.38). Catalysed by malate dehydrogenase (oxaloacetate-decarboxylating): TrAFT101_005259 (36609266).
* Pyruvate => Oxaloacetate. ATP + Pyruvate + HCO3- <=> ADP + Orthophosphate + Oxaloacetate (R00344, EC 6.4.1.1). Catalysed by pyruvate carboxylase: TrAFT101_003783 (36615654).
* Acetyl-CoA => Malonyl-CoA. ATP + Acetyl-CoA + HCO3- <=> ADP + Orthophosphate + Malonyl-CoA (R00742, EC 6.4.1.2). Catalysed by acetyl-CoA carboxylase / biotin carboxylase 1: CUT6 (36613097).
* Acetyl-CoA => alpha-Isopropylmalate. alpha-Isopropylmalate + CoA <=> Acetyl-CoA + 3-Methyl-2-oxobutanoic acid + H2O (R01213, EC 2.3.3.13). Catalysed by 2-isopropylmalate synthase: TrAFT101_005858 (36613920).
* (R)-Lactate => Pyruvate. (R)-Lactate + 2 Ferricytochrome c <=> Pyruvate + 2 Ferrocytochrome c + 2 H+ (R00197, EC 1.1.2.4). Catalysed by D-lactate dehydrogenase (cytochrome): TrAFT101_007664 (36608818), TrAFT101_005638 (36611047), TrAFT101_000757 (36615804), TrAFT101_006414 (36618754).
* Pyruvate => (R)-Lactate. Pyruvate + (R)-2-Hydroxyglutarate <=> (R)-Lactate + 2-Oxoglutarate (R11593, EC 1.1.99.40). Catalysed by (R)-2-hydroxyglutarate---pyruvate transhydrogenase: TrAFT101_003987 (90966426).
* (R)-Lactate <=> Pyruvate. (R)-Lactate + NAD+ <=> Pyruvate + NADH + H+ (R00704, EC 1.1.1.28). Catalysed by D-lactate dehydrogenase: TrAFT101_007929 (36616736).
* Oxaloacetate <=> Phosphoenolpyruvate. ATP + Oxaloacetate <=> ADP + Phosphoenolpyruvate + CO2 (R00341, EC 4.1.1.49). Catalysed by phosphoenolpyruvate carboxykinase (ATP): ACU6 (36607727).
* Phosphoenolpyruvate => Pyruvate. Nucleoside triphosphate + Pyruvate <=> NDP + Phosphoenolpyruvate (R02320, EC 2.7.1.40). Catalysed by pyruvate kinase: PKI1.
* (S)-Malate <=> Fumarate. (S)-Malate <=> Fumarate + H2O (R01082, EC 4.2.1.2). Catalysed by fumarate hydratase, class II: TrAFT101_007529 (36608873).
* (S)-Lactate => Pyruvate. (S)-Lactate + 2 Ferricytochrome c <=> Pyruvate + 2 Ferrocytochrome c + 2 H+ (R00196, EC 1.1.2.3). Catalysed by L-lactate dehydrogenase (cytochrome): TrAFT101_006175 (36608446), CYB2 (36615887).
* Ethanol <=> Acetaldehyde. Ethanol + NADP+ <=> Acetaldehyde + NADPH + H+ (R00746, EC 1.1.1.2). Catalysed by alcohol dehydrogenase (NADP+): TrAFT101_011902 (36609084), TrAFT101_004353 (36614033).
* Acetaldehyde <=> Acetate. Acetaldehyde + NAD+ + H2O <=> Acetate + NADH + H+ (R00710, EC 1.2.1.3). Catalysed by aldehyde dehydrogenase (NAD+): TrAFT101_004281 (36607234), CLAH10 (36608699), TrAFT101_010791 (36610396), TrAFT101_011752 (36611815), TrAFT101_010722 (36612562), TrAFT101_009449 (36613996), TrAFT101_010820 (36619092).
* Ethanol <=> Acetaldehyde. Ethanol + NAD+ <=> Acetaldehyde + NADH + H+ (R00754, EC 1.1.1.1). Catalysed by S-(hydroxymethyl)glutathione dehydrogenase / alcohol dehydrogenase: FDH1_1 (36610999), FDH1_2 (36611093); alcohol dehydrogenase, propanol-preferring: ADH1 (36609425), TrAFT101_010847 (36610398), TrAFT101_006780 (36610987).
* (R)-S-Lactoylglutathione => (R)-Lactate. (R)-S-Lactoylglutathione + H2O <=> Glutathione + (R)-Lactate (R01736, EC 3.1.2.6). Catalysed by hydroxyacylglutathione hydrolase: TrAFT101_008942 (36617999).
* (R)-S-Lactoylglutathione <=> Methylglyoxal. (R)-S-Lactoylglutathione <=> Glutathione + Methylglyoxal (R02530, EC 4.4.1.5). Catalysed by lactoylglutathione lyase: TrAFT101_007714 (36619351).

Modules complete in this genome
* Pyruvate oxidation, pyruvate => acetyl-CoA (M00307)
